Organism: Genlisea aurea
Source: PlantRegMap
Method: promoter scan with the factor's binding motif, no further support

Genes with the motif in their promoter (321):
M569_17053, M569_02548, M569_00375, M569_05542, M569_16621, M569_12666, M569_00182, M569_12559, M569_11072, M569_06784, M569_16495, M569_01137, M569_15743, M569_02648, M569_06087, M569_11017, M569_17652, M569_15169, M569_13215, M569_12462, M569_02383, M569_02662, M569_09344, M569_08302, M569_06037,
M569_13504, M569_04565, M569_06741, M569_05015, M569_04471, M569_15940, M569_05670, M569_00666, M569_10878, M569_09696, M569_06360, M569_02929, M569_07747, M569_17049, M569_17204, M569_06385, M569_00749, M569_07085, M569_08553, M569_05275, M569_14557, M569_13924, M569_13769, M569_14555, M569_05223,
M569_15020, M569_16076, M569_09938, M569_16257, M569_14571, M569_00802, M569_11699, M569_01078, M569_15195, M569_14934, M569_14643, M569_12616, M569_08463, M569_10579, M569_00801, M569_16917, M569_01910, M569_06665, M569_10904, M569_11357, M569_13640, M569_03428, M569_07881, M569_05415, M569_15878,
M569_03939, M569_16155, M569_07281, M569_00458, M569_10711, M569_03391, M569_10264, M569_09354, M569_09839, M569_07962, M569_11190, M569_06447, M569_04650, M569_02620, M569_01848, M569_13402, M569_11667, M569_01542, M569_11994, M569_08824, M569_06160, M569_07296, M569_09085, M569_04146, M569_09246,
M569_05541, M569_06388, M569_02740, M569_14708, M569_05709, M569_15977, M569_13389, M569_01362, M569_05195, M569_04247, M569_02013, M569_16716, M569_12984, M569_05214, M569_02975, M569_17066, M569_11211, M569_14370, M569_05649, M569_14314, M569_01349, M569_05915, M569_10139, M569_15747, M569_05616,
M569_11764, M569_09124, M569_05227, M569_03393, M569_03999, M569_05588, M569_15428, M569_12517, M569_02661, M569_10122, M569_17095, M569_07170, M569_11314, M569_03893, M569_03661, M569_08081, M569_07701, M569_05047, M569_14478, M569_03702, M569_08871, M569_12039, M569_15168, M569_06089, M569_16598,
M569_17651, M569_15671, M569_07221, M569_03842, M569_11077, M569_02152, M569_08910, M569_15131, M569_02573, M569_16435, M569_10355, M569_01115, M569_01985, M569_05407, M569_03510, M569_06185, M569_14479, M569_04012, M569_03098, M569_00370, M569_07659, M569_03830, M569_04999, M569_15621, M569_08266,
M569_08505, M569_13300, M569_12772, M569_10238, M569_11535, M569_10721, M569_01140, M569_01176, M569_03934, M569_05938, M569_10691, M569_01001, M569_16839, M569_09086, M569_07726, M569_16506, M569_01911, M569_13770, M569_05760, M569_09421, M569_03841, M569_02358, M569_17505, M569_10760, M569_06536,
M569_16160, M569_05373, M569_17592, M569_09282, M569_08709, M569_13408, M569_07373, M569_15133, M569_09458, M569_03753, M569_08971, M569_07294, M569_14220, M569_06828, M569_04000, M569_10211, M569_12494, M569_10544, M569_11668, M569_08172, M569_02930, M569_11152, M569_02785, M569_12704, M569_08911,
M569_07083, M569_05309, M569_10236, M569_09507, M569_04994, M569_07068, M569_05916, M569_13085, M569_00183, M569_07699, M569_07390, M569_00532, M569_07744, M569_06861, M569_10590, M569_07274, M569_00289, M569_04554, M569_15449, M569_14316, M569_08073, M569_03118, M569_17000, M569_08267, M569_11820,
M569_03924, M569_03340, M569_05658, M569_17650, M569_03614, M569_08769, M569_13069, M569_00486, M569_01609, M569_07366, M569_00379, M569_11536, M569_12041, M569_06771, M569_05789, M569_09823, M569_07288, M569_12177, M569_08186, M569_08173, M569_04371, M569_11049, M569_08671, M569_02271, M569_15684,
M569_00421, M569_15974, M569_17194, M569_09506, M569_04804, M569_02714, M569_04526, M569_06809, M569_12374, M569_03008, M569_11268, M569_03548, M569_04518, M569_11753, M569_17017, M569_03200, M569_08309, M569_06819, M569_02209, M569_06440, M569_11697, M569_01194, M569_05501, M569_13127, M569_13805,
M569_05246, M569_15140, M569_16398, M569_12718, M569_09752, M569_10171, M569_11030, M569_01736, M569_17422, M569_03144, M569_06010, M569_11124, M569_10257, M569_12176, M569_05158, M569_08211, M569_11299, M569_03422, M569_10609, M569_00863, M569_12339

Regulon: M569_04938 targets
